Acetoin degradation in Macrococcus lamae

Class: Ketone degradation. Proteins placed by automatic annotation (unreviewed entries).

Other members. Genes: ERX29_07900 (A0A4V3BF59)
